A KEGG organism pathway
Organism: Benincasa hispida (wax gourd) (Eukaryotes > Plants > Eudicots > Cucumber family)
The steps and any description are KEGG's general ones. This genome's genes are matched to them by orthology.

Reaction sequence 1:
Step 1: 5-Phospho-alpha-D-ribose 1-diphosphate <=> 1-(5-Phospho-D-ribosyl)-ATP. 1-(5-Phospho-D-ribosyl)-ATP + Diphosphate <=> ATP + 5-Phospho-alpha-D-ribose 1-diphosphate (R01071, EC 2.4.2.17). Catalysed by ATP phosphoribosyltransferase: 120070087.
Step 2: 1-(5-Phospho-D-ribosyl)-ATP => Phosphoribosyl-AMP. 1-(5-Phospho-D-ribosyl)-ATP + H2O <=> Phosphoribosyl-AMP + Diphosphate (R04035, EC 3.6.1.31). Catalysed by phosphoribosyl-AMP cyclohydrolase / phosphoribosyl-ATP pyrophosphohydrolase: AT-IE (120068368).
Step 3: Phosphoribosyl-AMP => 5-(5-Phospho-D-ribosylaminoformimino)-1-(5-phosphoribosyl)-imidazole-4-carboxamide. Phosphoribosyl-AMP + H2O <=> 5-(5-Phospho-D-ribosylaminoformimino)-1-(5-phosphoribosyl)-imidazole-4-carboxamide (R04037, EC 3.5.4.19). Catalysed by phosphoribosyl-AMP cyclohydrolase / phosphoribosyl-ATP pyrophosphohydrolase: AT-IE.
Step 4: 5-(5-Phospho-D-ribosylaminoformimino)-1-(5-phosphoribosyl)-imidazole-4-carboxamide <=> N-(5'-Phospho-D-1'-ribulosylformimino)-5-amino-1-(5''-phospho-D-ribosyl)-4-imidazolecarboxamide (R04640, EC 5.3.1.16). Catalysed by phosphoribosylformimino-5-aminoimidazole carboxamide ribotide isomerase: APG10 (120079774).
Step 5: N-(5'-Phospho-D-1'-ribulosylformimino)-5-amino-1-(5''-phospho-D-ribosyl)-4-imidazolecarboxamide => D-erythro-1-(Imidazol-4-yl)glycerol 3-phosphate. N-(5'-Phospho-D-1'-ribulosylformimino)-5-amino-1-(5''-phospho-D-ribosyl)-4-imidazolecarboxamide + L-Glutamine <=> D-erythro-1-(Imidazol-4-yl)glycerol 3-phosphate + 1-(5'-Phosphoribosyl)-5-amino-4-imidazolecarboxamide + L-Glutamate (R04558, EC 4.3.2.10). Catalysed by imidazole glycerol-phosphate synthase: AT-HF (120085814).
Step 6: D-erythro-1-(Imidazol-4-yl)glycerol 3-phosphate => 3-(Imidazol-4-yl)-2-oxopropyl phosphate. D-erythro-1-(Imidazol-4-yl)glycerol 3-phosphate <=> 3-(Imidazol-4-yl)-2-oxopropyl phosphate + H2O (R03457, EC 4.2.1.19). Catalysed by imidazoleglycerol-phosphate dehydratase: 120067838.
Step 7: 3-(Imidazol-4-yl)-2-oxopropyl phosphate <=> L-Histidinol phosphate. L-Histidinol phosphate + 2-Oxoglutarate <=> 3-(Imidazol-4-yl)-2-oxopropyl phosphate + L-Glutamate (R03243, EC 2.6.1.9). Catalysed by histidinol-phosphate aminotransferase: 120086745.
Step 8: L-Histidinol phosphate => L-Histidinol. L-Histidinol phosphate + H2O <=> L-Histidinol + Orthophosphate (R03013, EC 3.1.3.15). Catalysed by inositol-phosphate phosphatase / L-galactose 1-phosphate phosphatase / histidinol-phosphatase: IMPL2 (120087575).
Step 9: L-Histidinol => L-Histidinal. L-Histidinol + NAD+ <=> L-Histidinal + NADH + H+ (R03012, EC 1.1.1.23). Catalysed by histidinol dehydrogenase: HDH (120082890).
Step 10: L-Histidinal => L-Histidine. L-Histidinal + H2O + NAD+ <=> L-Histidine + NADH + H+ (R01163, EC 1.1.1.23). Catalysed by histidinol dehydrogenase: HDH.

Further reactions:
* Imidazole-4-acetaldehyde => Imidazole-4-acetate. Imidazole-4-acetaldehyde + NAD+ + H2O <=> Imidazole-4-acetate + NADH + H+ (R04065, EC 1.2.1.3). Catalysed by aldehyde dehydrogenase (NAD+): 120080226, ALDH3F1 (120069178), 120072304, 120086827, 120087223, 120087742; aldehyde dehydrogenase family 7 member A1: ALDH7B4 (120086160).
* Carnosine => beta-Alanyl-N(pi)-methyl-L-histidine. S-Adenosyl-L-methionine + Carnosine <=> S-Adenosyl-L-homocysteine + beta-Alanyl-N(pi)-methyl-L-histidine (R02144, EC 2.1.1.22). Catalysed by carnosine N-methyltransferase: 120085925.

Name of this pathway: Histidine metabolism - Benincasa hispida (wax gourd)
KEGG pathway bhj00340
Class: Metabolism > Amino acid metabolism

Modules complete in this genome:
* Histidine biosynthesis, PRPP => histidine (M00026)
